RNA processing > organelle machinery > RNA modification > C-to-U RNA editing > PPR-type RNA editing factor activities > RNA editing factor (CRR22)
Oropetium thomaeum, MapMan bin assignment (PLAZA 5.0)

Identifier: 16.11.3.3.4.45
Parent bin: RNA processing > organelle machinery > RNA modification > C-to-U RNA editing > PPR-type RNA editing factor activities

Genes assigned to this bin (1):
- Ot_Chr10_gn30136
